4 hydroxyphenylacetate catabolism in Microbacterium trichothecenolyticum DSM 8608
Subsystem of EMBL GEMs Microbacterium trichothecenolyticum DSM 8608, a genome-scale metabolic model of Microbacterium trichothecenolyticum DSM 8608. It holds 6 reactions and 6 genes.
The model file names no subsystems; reactions are grouped by the subsystem or pathway that their identifiers have in BiGG, VMH, KEGG or MetaCyc, so a group may be only a fragment of its pathway.

1. 4 hydroxyphenylacetate 3 monooxygenase nadh (HPA3MO), EC 1.14.14.9
   H+ + NADH + O2 + 4-Hydroxyphenylacetate → H2O + NAD+ + 3-4-Dihydroxyphenylacetate  (cytosol)
   Genes: WP_045300118.1

2. 3 4 dihydroxyphenylacetate 2 3 dioxygenase (DHPDO), EC 1.13.11.15
   O2 + 3-4-Dihydroxyphenylacetate → H+ + 2-Hydroxy-5-carboxymethylmuconate-Semialdehyde  (cytosol)

3. 4 carboxy 2 hydroxymuconate 6 semialdehyde dehydrogenase (CMCMSAD), EC 1.2.1.60
   H2O + NAD+ + 2-Hydroxy-5-carboxymethylmuconate-Semialdehyde → 2 H+ + NADH + 5-Carboxymethyl-2-hydroxymuconate  (cytosol)
   Genes: WP_045300863.1

4. 5 carboxy 2 oxohept 3 enedioate decarboxylation (OPTCCL)
   H+ + 5-Carboxy-2-oxohept-3-enedioate → CO2 + 2-Hydroxyhepta-2-4-dienedioate  (cytosol)
   Genes: WP_045297943.1 or WP_045298459.1

5. 2hh24dd hydratase (2HH24DDH)
   H2O + 2-Hydroxyhepta-2-4-dienedioate → 4-Hydroxy-2-ketopimelate  (cytosol)
   Genes: WP_045300860.1

6. 4h2kpi Lyase (4H2KPILY), EC 4.1.2.52
   4-Hydroxy-2-ketopimelate → Pyruvate + Succinic semialdehyde  (cytosol)
   Genes: WP_045300858.1

Genes: WP_045300860.1, WP_045300858.1, WP_045300863.1, WP_045300118.1, WP_045297943.1, WP_045298459.1